Adenosylcobalamin biosynthesis in Zymobacter palmae

Class: Cofactor biosynthesis. Proteins placed by automatic annotation (unreviewed entries).

Sub-pathway: adenosylcobalamin from cob(II)yrinate a,c-diamide
Step 2 of 7: corrinoid adenosyltransferase (EC 2.5.1.17). Genes: ZBT109_1522 (A0A348HF77)
  2 cob(II)yrinate a,c diamide + reduced [electron-transfer flavoprotein] + 2 ATP = 2 adenosylcob(III)yrinate a,c-diamide + 2 triphosphate + oxidized [electron-transfer flavoprotein] + 3 H(+) [RHEA:11528]
  2 cob(II)alamin + reduced [electron-transfer flavoprotein] + 2 ATP = 2 adenosylcob(III)alamin + 2 triphosphate + oxidized [electron-transfer flavoprotein] + 3 H(+) [RHEA:28671]

Sub-pathway: precorrin-2 from uroporphyrinogen III
Step 1 of 1: uroporphyrinogen-III C-methyltransferase (EC 2.1.1.107); precorrin-2 dehydrogenase (EC 1.3.1.76); sirohydrochlorin ferrochelatase (EC 4.99.1.4). Genes: cysG (ZBT109_2007, A0A348HGK1)
  uroporphyrinogen III + 2 S-adenosyl-L-methionine = precorrin-2 + 2 S-adenosyl-L-homocysteine + H(+) [RHEA:32459]
  precorrin-2 + NAD(+) = sirohydrochlorin + NADH + 2 H(+) [RHEA:15613]
  siroheme + 2 H(+) = sirohydrochlorin + Fe(2+) [RHEA:24360]

Not placed at a step:
Other members. Genes: ZBT109_0852 (A0A348HDC6), ZBT109_0853 (A0A348HDC7), ZBT109_0854 (A0A348HDC8), ZBT109_0856 (A0A348HDD0), ZBT109_0857 (A0A348HDD1), ZBT109_0858 (A0A348HDD2), cobQ (ZBT109_1527, A0A348HF82)
